A KEGG organism pathway
Organism: Piscinibacterium candidicorallinum (Prokaryotes > Bacteria > Betaproteobacteria > Piscinibacterium)
Derived from the reference map by orthology, which does not show that the pathway is active here.
Only part of this genome's gene assignments is listed here.

[Reaction sequence 1]
1. D-Glucose 1-phosphate => dTDP-glucose. dTTP + D-Glucose 1-phosphate <=> Diphosphate + dTDP-glucose (R02328, EC 2.7.7.24). Catalysed by glucose-1-phosphate thymidylyltransferase: rfbA (ACMDW7_03175).
2. dTDP-glucose => dTDP-4-oxo-6-deoxy-D-glucose. dTDP-glucose <=> dTDP-4-oxo-6-deoxy-D-glucose + H2O (R06513, EC 4.2.1.46). Catalysed by dTDP-glucose 4,6-dehydratase: rfbB (ACMDW7_03185).
3. dTDP-4-oxo-6-deoxy-D-glucose <=> dTDP-4-dehydro-beta-L-rhamnose (R06514, EC 5.1.3.13). Catalysed by dTDP-4-dehydrorhamnose 3,5-epimerase: rfbC (ACMDW7_03190).
4. dTDP-4-dehydro-beta-L-rhamnose => dTDP-L-rhamnose. dTDP-L-rhamnose + NADP+ <=> dTDP-4-dehydro-beta-L-rhamnose + NADPH + H+ (R02777, EC 1.1.1.133). Catalysed by dTDP-4-dehydrorhamnose reductase: rfbD (ACMDW7_03180).

This pathway is Polyketide sugar unit biosynthesis - Piscinibacterium candidicorallinum.
KEGG pathway pcaz00523
Class: Metabolism > Metabolism of terpenoids and polyketides

[Modules complete in this genome]
- dTDP-L-Rha biosynthesis, Glc-1P => dTDP-L-Rha (M00793)
